Organism: Pseudomonas thivervalensis. Proteins placed by automatic annotation (unreviewed entries).

Sub-pathway: AMP from IMP
Step 1 of 2: adenylosuccinate synthase (EC 6.3.4.4). Genes: purA (CEQ51_17390, A0A176NNE1)
  IMP + L-aspartate + GTP = N(6)-(1,2-dicarboxyethyl)-AMP + GDP + phosphate + 2 H(+) [RHEA:15753]
Step 2 of 2: adenylosuccinate lyase (EC 4.3.2.2). Genes: CEQ51_01240 (A0A176NTL9)
  (2S)-2-[5-amino-1-(5-phospho-beta-D-ribosyl)imidazole-4-carboxamido]succinate = 5-amino-1-(5-phospho-beta-D-ribosyl)imidazole-4-carboxamide + fumarate [RHEA:23920]
  N(6)-(1,2-dicarboxyethyl)-AMP = fumarate + AMP [RHEA:16853]

Pathway: AMP biosynthesis via de novo pathway (purine metabolism) in Pseudomonas thivervalensis.
